# Protein translocation > mitochondrion > inner mitochondrion membrane TIM translocation system > component B14-7

Organism: Ceratophyllum demersum
Source: MapMan bin assignment (PLAZA 5.0)

Genes assigned to this bin (2):
- CDE04G2796
- CDE07G0719

Identifier: 23.2.3.8
Parent bin: Protein translocation > mitochondrion > inner mitochondrion membrane TIM translocation system
